# Nucleotide metabolism > purines > GMP biosynthesis > IMP dehydrogenase (IMPDH)

Organism: Oryza sativa Japonica Group
Source: MapMan bin assignment (MapMan store resource 541)

Genes assigned to this bin (1):
- LOC4334308 (inosine-5'-monophosphate dehydrogenase)

Identifier: 6.1.2.2
Parent bin: Nucleotide metabolism > purines > GMP biosynthesis
